AGORA2 Collinsella aerofaciens ERR2230112: Ubiquinone and other terpenoid-quinone biosynthesis
Organism: Collinsella aerofaciens ERR2230112
18 reactions and 1 gene.

- chorismate → 4-hydroxybenzoate + Pyruvate in the cytosol. Chorismate pyruvate lyase (EC 4.1.3.40), no gene assigned.
- 4-hydroxybenzoate + all-trans-Octaprenyl diphosphate → 3-Octaprenyl-4-hydroxybenzoate + Diphosphate in the cytosol. Hydroxybenzoate octaprenyltransferase (EC 2.5.1.39), no gene assigned.
- 3-Octaprenyl-4-hydroxybenzoate + H+ → 2-Octaprenylphenol + CO2 in the cytosol. Octaprenyl-hydroxybenzoate decarboxylase (EC 4.1.1.-), encoded by ERR2230112.contigs.RAST.CDS.1941.
- 2-Octaprenylphenol + 2 ATP + 3 H2O + NAD+ → 2-Octaprenyl-6-hydroxyphenol + 2 ADP + 3 H+ + NADH + 2 phosphate in the cytosol. 2-Octaprenylphenol hydroxylase (anaerobic), no gene assigned.
- 2-Octaprenyl-6-hydroxyphenol + S-Adenosyl-L-methionine → 2-Octaprenyl-6-methoxyphenol + S-Adenosyl-L-homocysteine + H+ in the cytosol. 2-octaprenyl-6-hydroxyphenol methylase (EC 2.1.1.222, 2.1.1.64), no gene assigned.
- 2-Octaprenyl-6-methoxyphenol + 2 ATP + 3 H2O + NAD+ → 2-Octaprenyl-6-methoxy-1,4-benzoquinol + 2 ADP + 3 H+ + NADH + 2 phosphate in the cytosol. 2-octaprenyl-6-methoxyphenol hydroxylase (anaerobic) (EC 1.14.13.-), no gene assigned.
- 2-Octaprenyl-6-methoxy-1,4-benzoquinol + S-Adenosyl-L-methionine → 2-Octaprenyl-3-methyl-6-methoxy- 1,4-benzoquinol + S-Adenosyl-L-homocysteine + H+ in the cytosol. 2-Octaprenyl-6-methoxy-benzoquinol methylase (EC 2.1.1.201), no gene assigned.
- 2-Octaprenyl-3-methyl-6-methoxy- 1,4-benzoquinol + 2 ATP + 3 H2O + NAD+ → 2-Octaprenyl-3-methyl-5-hydroxy-6-methoxy-1,4-benzoquinol + 2 ADP + 3 H+ + NADH + 2 phosphate in the cytosol. 2-Octaprenyl-3-methyl-6-methoxy-1,4-benzoquinol hydroxylase (anaerobic) (EC 1.14.13.-), no gene assigned.
- 2-Octaprenyl-3-methyl-5-hydroxy-6-methoxy-1,4-benzoquinol + S-Adenosyl-L-methionine → S-Adenosyl-L-homocysteine + H+ + Ubiquinol-8 in the cytosol. 3-Dimethylubiquinonol 3-methyltransferase (EC 2.1.1.64), no gene assigned.
- S-Adenosyl-L-homocysteine + H+ + Menaquinone 7 → 2-Demethylmenaquinone 7 + S-Adenosyl-L-methionine in the cytosol. S-adenosylmethione:2-demthylmenaquinone methyltransferase (menaquinone 7), reversed (EC 2.1.1.163), no gene assigned.
- 2-Demethylmenaquinone 7 + CO2 + NADH + Diphosphate → 1,4-Dihydroxy-2-naphthoate + all-trans-Heptaprenyl diphosphate + NAD+ in the cytosol. 1,4-dihydroxy-2-naphthoate polyprenyltransferase (EC 2.5.1.74), no gene assigned.
- 1,4-Dihydroxy-2-naphthoate + H+ + all-trans-Octaprenyl diphosphate → 2-Demethylmenaquinol 8 + CO2 + Diphosphate in the cytosol. 1,4-dihydroxy-2-naphthoate octaprenyltransferase (EC 2.5.1.74), no gene assigned.
- 2-Demethylmenaquinol 8 + S-Adenosyl-L-methionine → S-Adenosyl-L-homocysteine + H+ + Menaquinol 8 in the cytosol. S-adenosylmethione:2-demthylmenaquinole methyltransferase (menaquinone 8) (EC 2.1.1.163), no gene assigned.
- 2-Oxoglutarate + H+ + Isochorismate ⇌ 2-Succinyl-6-hydroxy-2,4-cyclohexadiene-1-carboxylate + CO2 + Pyruvate in the cytosol. 2 succinyl 6 hydroxy 2 4 cyclohexadiene 1 carboxylate synthase (EC 4.2.99.20, 2.2.1.9), no gene assigned.
- 2-Succinyl-6-hydroxy-2,4-cyclohexadiene-1-carboxylate → H2O + o-Succinylbenzoate in the cytosol. O-succinylbenzoate-CoA synthase (EC 4.2.1.-), no gene assigned.
- ATP + CoA + o-Succinylbenzoate → AMP + Diphosphate + O-Succinylbenzoyl-CoA in the cytosol. o-succinylbenzoate-CoA ligase (EC 6.2.1.26), no gene assigned.
- O-Succinylbenzoyl-CoA → CoA + 1,4-Dihydroxy-2-naphthoate in the cytosol. naphthoate synthase (EC 4.1.3.36), no gene assigned.
- chorismate ⇌ Isochorismate in the cytosol. isochorismate synthase (EC 5.4.99.6), no gene assigned.